Lysine metabolism in Rugamonas rubra ATCC 43154
Subsystem of EMBL GEMs Rugamonas rubra ATCC 43154, a genome-scale metabolic model of Rugamonas rubra ATCC 43154. It holds 12 reactions and 4 genes.
The model file names no subsystems; reactions are grouped by the subsystem or pathway that their identifiers have in BiGG, VMH, KEGG or MetaCyc, so a group may be only a fragment of its pathway.

1. 2 aminoadipate transaminase, EC 2.6.1.39
   L-Glutamate + 2 Oxoadipate <=> 2-Oxoglutarate + L 2 Aminoadipate  (cytosol)

2. D Lysine2 oxoglutarate aminotransferase
   2-Oxoglutarate + D-Lysine <=> D-Glutamate + 6-Amino-2-oxohexanoate  (cytosol)
   Genes: WP_093388664.1

3. PPD2CSPp spontaneous cyclization reaction
   6-Amino-2-oxohexanoate <=> H2O + Delta1-Piperideine-2-carboxylate  (cytosol)

4. L PipecolateNADP 2 oxidoreductase, EC 1.5.1.21
   H+ + NADPH + Delta1-Piperideine-2-carboxylate => NADP+ + L-Pipecolate  (cytosol)

5. L Pipecolateoxygen 1 6 oxidoreductase, EC 1.5.3.7
   O2 + L-Pipecolate => H+ + Hydrogen peroxide + 2,3,4,5-Tetrahydropyridine-2-carboxylate  (cytosol)

6. AAPSAS, EC 1.2.1.31, 1.4.1.18
   H+ + H2O + 2,3,4,5-Tetrahydropyridine-2-carboxylate <=> L 2 Aminoadipate 6 semialdehyde  (cytosol)

7. L-aminoadipate-semialdehyde dehydrogenase (NADH), EC 1.2.1.31
   H2O + NAD+ + L 2 Aminoadipate 6 semialdehyde => 2 H+ + NADH + L 2 Aminoadipate  (cytosol)

8. D Lysinepyruvate aminotransferase
   Pyruvate + D-Lysine <=> D-Alanine + 6-Amino-2-oxohexanoate  (cytosol)
   Genes: WP_093388664.1

9. Lysine racemase, EC 5.1.1.9
   L-Lysine <=> D-Lysine  (cytosol)

10. 2 Oxoadipatelipoamde 2 oxidoreductase decarboxylating and acceptor succinylating, EC 1.2.4.2
   H+ + 2 Oxoadipate + Lipoamide => CO2 + S-Glutaryldihydrolipoamide  (cytosol)
   Genes: WP_093388056.1

11. Glutaryl CoAdihydrolipoamide S succinyltransferase, EC 2.3.1.61
   CoA + S-Glutaryldihydrolipoamide => Dihydrolipoamide + Glutaryl-CoA  (cytosol)
   Genes: WP_093388054.1

12. Glutaryl-CoA dehydrogenase (citosol), EC 1.3.99.7
   FAD + H+ + Glutaryl-CoA => Crotonoyl-CoA + CO2 + FADH2  (cytosol)
   Genes: WP_093382051.1